Organism: Synechocystis PCC 6803, genome GCF_000009725.1 (Cyanobacteriota); 1 of 12 orthologous groups of one pathway present.

- TadD, Flp/Tad pilus assembly pilotin TadD, contains TPR repeats (COG5010): SGL_RS04650 (WP_010871745.1, 398 aa)
Not found in this genome: CpaA (COG4960), CpaB (COG3745), CpaC (COG4964), CpaE (COG4963), CpaF (COG4962), Flp (COG3847), RcpB (COG6008), TadB (COG4965), TadC (COG2064), TadE (COG4961), TadF (COG6007)

Pathway or system: Flp/Tad pili.
